Pathway: Lysine biosynthesis - Lactiplantibacillus paraplantarum
KEGG pathway lpx00300
Organism: Lactiplantibacillus paraplantarum (Prokaryotes > Bacteria > Bacilli > Lactiplantibacillus)
Projected from a reference pathway through KEGG orthologs, so not all of it need apply to this organism.
Class: Metabolism > Amino acid metabolism

[Lysine biosynthesis, acetyl-DAP pathway, aspartate => lysine (module M00525, complete in this genome)]
Step 1: L-Aspartate => 4-Phospho-L-aspartate. ATP + L-Aspartate <=> ADP + 4-Phospho-L-aspartate (R00480, EC 2.7.2.4). Catalysed by aspartate kinase: ASU28_01250, ASU28_10000.
Step 2: 4-Phospho-L-aspartate => L-Aspartate 4-semialdehyde. L-Aspartate 4-semialdehyde + Orthophosphate + NADP+ <=> 4-Phospho-L-aspartate + NADPH + H+ (R02291, EC 1.2.1.11). Catalysed by aspartate-semialdehyde dehydrogenase: ASU28_10935.
Step 3: L-Aspartate 4-semialdehyde => (2S,4S)-4-Hydroxy-2,3,4,5-tetrahydrodipicolinate. L-Aspartate 4-semialdehyde + Pyruvate <=> (2S,4S)-4-Hydroxy-2,3,4,5-tetrahydrodipicolinate + H2O (R10147, EC 4.3.3.7). Catalysed by 4-hydroxy-tetrahydrodipicolinate synthase: ASU28_09145, ASU28_11315.
Step 4: (2S,4S)-4-Hydroxy-2,3,4,5-tetrahydrodipicolinate => 2,3,4,5-Tetrahydrodipicolinate. 2,3,4,5-Tetrahydrodipicolinate + NAD+ + H2O <=> (2S,4S)-4-Hydroxy-2,3,4,5-tetrahydrodipicolinate + NADH + H+ (R04198, EC 1.17.1.8). Catalysed by 4-hydroxy-tetrahydrodipicolinate reductase: ASU28_07765. Alternatively: 2,3,4,5-Tetrahydrodipicolinate + NADP+ + H2O <=> (2S,4S)-4-Hydroxy-2,3,4,5-tetrahydrodipicolinate + NADPH + H+ (R04199, EC 1.17.1.8). Catalysed by 4-hydroxy-tetrahydrodipicolinate reductase: ASU28_07765.
Step 5: 2,3,4,5-Tetrahydrodipicolinate => N-Acetyl-L-2-amino-6-oxopimelate. 2,3,4,5-Tetrahydrodipicolinate + Acetyl-CoA + H2O <=> N-Acetyl-L-2-amino-6-oxopimelate + CoA (R04364, EC 2.3.1.89). Catalysed by tetrahydrodipicolinate N-acetyltransferase: ASU28_09830.
Step 6: N-Acetyl-L-2-amino-6-oxopimelate => N6-Acetyl-LL-2,6-diaminoheptanedioate. N6-Acetyl-LL-2,6-diaminoheptanedioate + 2-Oxoglutarate <=> N-Acetyl-L-2-amino-6-oxopimelate + L-Glutamate (R04467, EC 2.6.1.-). Catalysed by aminotransferase: ASU28_05055, ASU28_07965, ASU28_11310.
Step 7: N6-Acetyl-LL-2,6-diaminoheptanedioate <=> LL-2,6-Diaminoheptanedioate. N6-Acetyl-LL-2,6-diaminoheptanedioate + H2O <=> Acetate + LL-2,6-Diaminoheptanedioate (R02733, EC 3.5.1.47). Catalysed by N-acetyldiaminopimelate deacetylase: ASU28_09825.
Step 8: LL-2,6-Diaminoheptanedioate <=> meso-2,6-Diaminoheptanedioate (R02735, EC 5.1.1.7). Catalysed by diaminopimelate epimerase: ASU28_09385.
Step 9: meso-2,6-Diaminoheptanedioate => L-Lysine. meso-2,6-Diaminoheptanedioate <=> L-Lysine + CO2 (R00451, EC 4.1.1.20). Catalysed by diaminopimelate decarboxylase: ASU28_07140.

[Lysine biosynthesis, succinyl-DAP pathway, aspartate => lysine (module M00016, partly present)]
Step 1: L-Aspartate => 4-Phospho-L-aspartate. Reaction R00480 (ASU28_01250, ASU28_10000), as in step 1 of module M00525.
Step 2: 4-Phospho-L-aspartate => L-Aspartate 4-semialdehyde. Reaction R02291 (ASU28_10935), as in step 2 of module M00525.
Step 3: L-Aspartate 4-semialdehyde => (2S,4S)-4-Hydroxy-2,3,4,5-tetrahydrodipicolinate. Reaction R10147 (ASU28_09145, ASU28_11315), as in step 3 of module M00525.
Step 4: (2S,4S)-4-Hydroxy-2,3,4,5-tetrahydrodipicolinate => 2,3,4,5-Tetrahydrodipicolinate. Reaction R04198 (ASU28_07765), as in step 4 of module M00525. Alternatively: Reaction R04199 (ASU28_07765), as in step 4 of module M00525.
Step 5: 2,3,4,5-Tetrahydrodipicolinate => N-Succinyl-2-L-amino-6-oxoheptanedioate. Reaction R04365. No gene is listed for this step.
Step 6: N-Succinyl-2-L-amino-6-oxoheptanedioate <=> N-Succinyl-LL-2,6-diaminoheptanedioate. N-Succinyl-LL-2,6-diaminoheptanedioate + 2-Oxoglutarate <=> N-Succinyl-2-L-amino-6-oxoheptanedioate + L-Glutamate (R04475, EC 2.6.1.17). Catalysed by acetylornithine/N-succinyldiaminopimelate aminotransferase: argD (ASU28_02440).
Step 7: N-Succinyl-LL-2,6-diaminoheptanedioate => LL-2,6-Diaminoheptanedioate. N-Succinyl-LL-2,6-diaminoheptanedioate + H2O <=> Succinate + LL-2,6-Diaminoheptanedioate (R02734, EC 3.5.1.18). Catalysed by succinyl-diaminopimelate desuccinylase: ASU28_02685, ASU28_08440.
Step 8: LL-2,6-Diaminoheptanedioate <=> meso-2,6-Diaminoheptanedioate. Reaction R02735 (ASU28_09385), as in step 8 of module M00525.
Step 9: meso-2,6-Diaminoheptanedioate => L-Lysine. Reaction R00451 (ASU28_07140), as in step 9 of module M00525.

[Further reactions]
- 2-Oxoadipate <=> L-2-Aminoadipate. L-2-Aminoadipate + 2-Oxoglutarate <=> 2-Oxoadipate + L-Glutamate (R01939, EC 2.6.1.39). Catalysed by 2-aminoadipate transaminase: ASU28_12890.
- meso-2,6-Diaminoheptanedioate => UDP-N-acetylmuramoyl-L-alanyl-gamma-D-glutamyl-meso-2,6-diaminopimelate. ATP + UDP-N-acetylmuramoyl-L-alanyl-D-glutamate + meso-2,6-Diaminoheptanedioate <=> ADP + Orthophosphate + UDP-N-acetylmuramoyl-L-alanyl-gamma-D-glutamyl-meso-2,6-diaminopimelate (R02788, EC 6.3.2.13). Catalysed by UDP-N-acetylmuramoyl-L-alanyl-D-glutamate--2,6-diaminopimelate ligase: ASU28_01255.
- UDP-N-acetylmuramoyl-L-alanyl-gamma-D-glutamyl-meso-2,6-diaminopimelate => UDP-N-acetylmuramoyl-L-alanyl-D-glutamyl-6-carboxy-L-lysyl-D-alanyl-D-alanine. ATP + UDP-N-acetylmuramoyl-L-alanyl-gamma-D-glutamyl-meso-2,6-diaminopimelate + D-Alanyl-D-alanine <=> ADP + Orthophosphate + UDP-N-acetylmuramoyl-L-alanyl-D-glutamyl-6-carboxy-L-lysyl-D-alanyl-D-alanine (R04617, EC 6.3.2.10). Catalysed by UDP-N-acetylmuramoyl-tripeptide--D-alanyl-D-alanine ligase: ASU28_02370.
- L-Homoserine <=> L-Aspartate 4-semialdehyde. L-Homoserine + NAD+ <=> L-Aspartate 4-semialdehyde + NADH + H+ (R01773, EC 1.1.1.3). Catalysed by homoserine dehydrogenase: ASU28_03955, ASU28_10810.
- L-Homoserine <=> L-Aspartate 4-semialdehyde. L-Homoserine + NADP+ <=> L-Aspartate 4-semialdehyde + NADPH + H+ (R01775, EC 1.1.1.3). Catalysed by homoserine dehydrogenase: ASU28_03955, ASU28_10810.

[Modules complete in this genome]
- Lysine biosynthesis, acetyl-DAP pathway, aspartate => lysine (M00525)
